Pathway: Amino sugar and nucleotide sugar metabolism - Chryseobacterium indologenes
KEGG pathway cio00520
Organism: Chryseobacterium indologenes (Prokaryotes > Bacteria > Bacteroidota > Chryseobacterium)
Derived from the reference map by orthology, which does not show that the pathway is active here.
Class: Metabolism > Glycan biosynthesis and metabolism

UDP-GlcA/GalA biosynthesis, UDP-Glc => UDP-GlcA => UDP-GalA (module M00999, complete in this genome):
1) UDP-glucose => UDP-glucuronate. UDP-glucose + H2O + 2 NAD+ <=> UDP-glucuronate + 2 NADH + 2 H+ (R00286, EC 1.1.1.22). Catalysed by UDPglucose 6-dehydrogenase: CEQ15_19915.
2) UDP-glucuronate <=> UDP-D-galacturonate (R01385, EC 5.1.3.6). Catalysed by UDP-glucuronate 4-epimerase: CEQ15_17580.

UDP-MurNAc biosynthesis, Fru-6P => UDP-MurNAc (module M00995, partly present):
1) D-Fructose 6-phosphate => D-Glucosamine 6-phosphate. L-Glutamine + D-Fructose 6-phosphate <=> L-Glutamate + D-Glucosamine 6-phosphate (R00768, EC 2.6.1.16). Catalysed by glutamine---fructose-6-phosphate transaminase (isomerizing): glmS (CEQ15_22560).
2) D-Glucosamine 6-phosphate <=> alpha-D-Glucosamine 1-phosphate. Reaction R02060. No gene is listed for this step.
3) alpha-D-Glucosamine 1-phosphate => N-Acetyl-alpha-D-glucosamine 1-phosphate. Reaction R05332. No gene is listed for this step.
4) N-Acetyl-alpha-D-glucosamine 1-phosphate => UDP-N-acetyl-alpha-D-glucosamine. Reaction R00416. No gene is listed for this step.
5) UDP-N-acetyl-alpha-D-glucosamine => UDP-N-acetyl-3-(1-carboxyvinyl)-D-glucosamine. Phosphoenolpyruvate + UDP-N-acetyl-alpha-D-glucosamine <=> UDP-N-acetyl-3-(1-carboxyvinyl)-D-glucosamine + Orthophosphate (R00660, EC 2.5.1.7). Catalysed by UDP-N-acetylglucosamine 1-carboxyvinyltransferase: murA (CEQ15_14360).
6) UDP-N-acetyl-3-(1-carboxyvinyl)-D-glucosamine => UDP-N-acetylmuramate. UDP-N-acetylmuramate + NAD+ <=> UDP-N-acetyl-3-(1-carboxyvinyl)-D-glucosamine + NADH + H+ (R03191, EC 1.3.1.98). Catalysed by UDP-N-acetylmuramate dehydrogenase: CEQ15_14445. Alternatively: UDP-N-acetylmuramate + NADP+ <=> UDP-N-acetyl-3-(1-carboxyvinyl)-D-glucosamine + NADPH + H+ (R03192, EC 1.3.1.98). Catalysed by UDP-N-acetylmuramate dehydrogenase: CEQ15_14445.

UDP-MurNAc biosynthesis, anhMurNAc => UDP-MurNAc (module M00996, partly present):
1) 1,6-Anhydro-N-acetyl-beta-muramate => N-Acetylmuramic acid 6-phosphate. ATP + 1,6-Anhydro-N-acetyl-beta-muramate + H2O <=> ADP + N-Acetylmuramic acid 6-phosphate (R12755, EC 2.7.1.170). Catalysed by anhydro-N-acetylmuramic acid kinase: CEQ15_12030.
2) N-Acetylmuramic acid 6-phosphate => N-Acetylmuramate. Reaction R11785. No gene is listed for this step.
3) N-Acetylmuramate => N-Acetylmuramic acid alpha-1-phosphate. N-Acetylmuramate + ATP <=> N-Acetylmuramic acid alpha-1-phosphate + ADP (R11024, EC 2.7.1.221). Catalysed by N-acetylmuramate 1-kinase: CEQ15_19560.
4) N-Acetylmuramic acid alpha-1-phosphate => UDP-N-acetylmuramate. N-Acetylmuramic acid alpha-1-phosphate + UTP <=> UDP-N-acetylmuramate + Diphosphate (R11025, EC 2.7.7.99). Catalysed by N-acetyl-alpha-D-muramate 1-phosphate uridylyltransferase: CEQ15_19550.

UDP-Glc biosynthesis, Glc => UDP-Glc (module M00549, partly present):
1) alpha-D-Glucose => alpha-D-Glucose 6-phosphate. ATP + alpha-D-Glucose <=> ADP + alpha-D-Glucose 6-phosphate (R01786, EC 2.7.1.2). Catalysed by glucokinase: CEQ15_01320; glucokinase: CEQ15_17620, CEQ15_19300.
2) alpha-D-Glucose 6-phosphate <=> D-Glucose 1-phosphate. D-Glucose 1-phosphate <=> alpha-D-Glucose 6-phosphate (R00959, EC 5.4.2.2). Catalysed by phosphoglucomutase: CEQ15_07390.
3) D-Glucose 1-phosphate <=> UDP-glucose. Reaction R00289. No gene is listed for this step.

GDP-Man biosynthesis, Man => GDP-Man (module M01015, partly present):
1) D-Mannose => D-Mannose 6-phosphate. Reaction R01326. No gene is listed for this step.
2) D-Mannose 6-phosphate <=> D-Mannose 1-phosphate (R01818, EC 5.4.2.8). Catalysed by phosphomannomutase: glmM (CEQ15_17935).
3) D-Mannose 1-phosphate <=> GDP-mannose. GTP + D-Mannose 1-phosphate <=> Diphosphate + GDP-mannose (R00885, EC 2.7.7.13). Catalysed by mannose-1-phosphate guanylyltransferase: CEQ15_18380.

Further reactions:
  UDP-glucose <=> UDP-alpha-D-galactose (R00291, EC 5.1.3.2). Catalysed by UDP-glucose 4-epimerase: galE (CEQ15_03130).
  D-Glucosamine 6-phosphate => D-Fructose 6-phosphate. D-Glucosamine 6-phosphate + H2O <=> D-Fructose 6-phosphate + Ammonia (R00765, EC 3.5.99.6). Catalysed by glucosamine-6-phosphate deaminase: CEQ15_01255.
  N-Acetyl-D-glucosamine => N-Acetyl-alpha-D-glucosamine 1-phosphate. N-Acetyl-D-glucosamine + ATP <=> N-Acetyl-alpha-D-glucosamine 1-phosphate + ADP (R08968, EC 2.7.1.162, 2.7.1.-). Catalysed by N-acetylmuramate 1-kinase: CEQ15_19560.
  Chitobiose => N-Acetyl-D-glucosamine. Chitobiose + H2O <=> 2 N-Acetyl-D-glucosamine (R00022, EC 3.2.1.52). Catalysed by beta-N-acetylhexosaminidase: CEQ15_21045; hexosaminidase: CEQ15_01940.
  alpha-D-Glucose 6-phosphate <=> beta-D-Fructose 6-phosphate (R02740, EC 5.3.1.9). Catalysed by glucose-6-phosphate isomerase: CEQ15_17080.
  alpha-D-Glucose 6-phosphate <=> D-Fructose 6-phosphate (R13199, EC 5.3.1.9). Catalysed by glucose-6-phosphate isomerase: CEQ15_17080.
  D-Glucose 1-phosphate <=> ADP-glucose. ATP + D-Glucose 1-phosphate <=> Diphosphate + ADP-glucose (R00948, EC 2.7.7.27). Catalysed by glucose-1-phosphate adenylyltransferase: CEQ15_07835.
  D-Glucose 1-phosphate => dTDP-glucose. dTTP + D-Glucose 1-phosphate <=> Diphosphate + dTDP-glucose (R02328, EC 2.7.7.24). Catalysed by glucose-1-phosphate thymidylyltransferase: rfbA (CEQ15_19905), CEQ15_21085.

Modules complete in this genome:
  UDP-GlcA/GalA biosynthesis, UDP-Glc => UDP-GlcA => UDP-GalA (M00999)
